EMBL GEMs Magnetospirillum marisnigri SP 1: Exchange and demand reactions
Organism: Magnetospirillum marisnigri SP 1
141 reactions.

Boundary reactions, extracellular space, both ways: (S)-Propane-1,2-diol; D-Glucose; H2O; H+; 2-Phosphoglycolate; D-Glycerate 2-phosphate; L-Leucine; 3 Hydroxyphenylacetic acid; 3-Phospho-D-glycerate; 4-Hydroxybenzoate; L-Alanine; 4-Hydroxy-L-threonine; Chloride; Acetoacetate; Acetaldehyde; Acetate; Choline; Cis-Aconitate; Phosphate; Ammonium; L-Malate; L-Cysteine; D-Alanine; L-Threonine; L-Arginine; Maltose; D Arabinose; Fe3+; L-Lysine; L-Aspartate; Arsenite; Arsenate; Potassium; L-Proline; Cellobiose; Methanol; Butanol; Butyrate (n-C4:0); Benzoate; Calcium; Catechol; Citrate; Magnesium; Mn2+; Co2+; Zinc; Succinate; Formate; Oxalate; CO2; Carbon monoxide; Cu2+; O2; L-Glutamate; Cytidine; Deoxycytidine; D-Lactate; Deoxyribose; 1-deoxy-D-xylulose; D-Galacturonate; Ethanolamine; Ethanol; H2; Fe2+; Enterochelin; Fe-enterobactin; Ferulate; Formamide; D-Fructose; Fumarate; D-Galactose; Beta D-Galactose; Galactitol; D-Glucuronate; Glycerol 3-phosphate; Glycine betaine; Glycolate; Glycerol; 4-Amino-4-deoxy-L-arabinose modified core oligosaccharide lipid A (G. metallireducens, variant 1); 4-Amino-4-deoxy-L-arabinose modified core oligosaccharide lipid A (G. metallireducens, variant 2); Guanine; Hydrogen sulfide; L-Histidine; 4-Hydroxyphenylacetate; Hypoxanthine; Hexanoate (n-C6:0); Taurine; Isocitrate; L-Isoleucine; Indole; KDO(2)-lipid IV(A); KDO(2)-lipid (A); L-Lactate; D-Mannose 6-phosphate; Two linked disacharide pentapeptide murein units (uncrosslinked, middle of chain); Two disacharide linked murein units, pentapeptide crosslinked tetrapeptide (A2pm->D-ala) (middle of chain); Three disacharide linked murein units (pentapeptide crosslinked tetrapeptide (A2pm->D-ala) tetrapeptide corsslinked tetrapeptide (A2pm->D-ala)) (middle of chain); Two disacharide linked murein units, tetrapeptide corsslinked tetrapeptide (A2pm->D-ala) (middle of chain); Three disacharide linked murein units (tetrapeptide crosslinked tetrapeptide (A2pm->D-ala) & tetrapeptide corsslinked tetrapeptide (A2pm->D-ala)) (middle of chain); Two linked disacharide pentapeptide and tetrapeptide murein units (uncrosslinked, middle of chain); Two linked disacharide tetrapeptide murein units (uncrosslinked, middle of chain); Two linked disacharide tetrapeptide and tripeptide murein units (uncrosslinked, middle of chain); Two linked disacharide pentapeptide and tripeptide murein units (uncrosslinked, middle of chain); Molybdate; Methanesulfonate; Nitrite; Nitrate; Uridine; Oxaloacetate; Undecaprenyl diphosphate galactose-rhamnose-mannose-abequose-acetyl; Orotate; Phenylacetic acid; Propionate (n-C3:0); Phenylpropanoate; Pyruvate; Quinate; Sulfate; L-Valine; Raffinose; Spermidine; Salmochelin-S4-Fe-III; Salmochelin-S4; D-Sorbitol; Sulfite; Sulfur; Sulfoacetate; D-tartrate; Tetrathionate; Thymidine; Thymine; Toluene; Thiosulfate; Uracil.
Boundary reactions, cytosol, leaves the system: 2-Octaprenyl-6-hydroxyphenol; P-Cresol; 4-Hydroxy-benzyl alcohol; 5'-deoxyribose; Bis-molybdopterin guanine dinucleotide; Heme O; Lipoate (protein bound); Siroheme.